Clusters of the STRING functional association network
Organism: Saccharomyces cerevisiae

Lactate metabolic process: DLD1, DLD2, GLO2, HSP31, DLD3, GLO1, CYB2, SNO4, GLO4, HSP33
Methylglyoxal catabolic process: GLO2, HSP31, GLO1, SNO4, GLO4
Mixed, incl. Ribosomal S17, and Ribosomal_S19e: RPS29B, RPS17B, RPS18B, RPS10B, RPS19A
Amino-acid biosynthesis, and Tyrosine metabolic process: BAP2, TYR1, HIS7, ARO4, ILV6, LEU2, HIS4, CHA1, THR4, TRP1, ARO3, ARO1, HOM2, INM2, TRP4, ARO10, ARO80, GLY1, HOM3, HIS1, SER3, ILV1, TRP2, AGX1, HIS2, LEU1, TRP5, ARO2, ARO8, SER2, THR1, INM1, ARO9, BAT1, HIS6, SER33, HIS5, INO1, ILV3, HOM6, BAT2, TRP3, ILV5, LEU3, ILV2, TPP1, ABZ2, LEU4, PHA2, ABZ1, LEU9, YOR131C, SER1, HIS3, ARO7
Branched-chain amino acid biosynthetic process, and Aromatic amino acid family biosynthetic process: BAP2, TYR1, ARO4, ILV6, LEU2, CHA1, THR4, TRP1, ARO3, ARO1, HOM2, TRP4, ARO10, ARO80, GLY1, HOM3, SER3, ILV1, TRP2, AGX1, LEU1, TRP5, ARO2, ARO8, SER2, THR1, ARO9, BAT1, SER33, ILV3, HOM6, BAT2, TRP3, ILV5, LEU3, ILV2, ABZ2, LEU4, PHA2, ABZ1, LEU9, SER1, ARO7
Branched-chain amino acid biosynthetic process, and Serine biosynthesis: BAP2, ILV6, LEU2, CHA1, THR4, HOM2, GLY1, HOM3, SER3, ILV1, AGX1, LEU1, SER2, THR1, BAT1, SER33, ILV3, HOM6, BAT2, ILV5, LEU3, ILV2, LEU4, LEU9, SER1
Threonine metabolic process: CHA1, THR4, HOM2, GLY1, HOM3, ILV1, AGX1, SER2, THR1, HOM6
Threonine catabolic process, and Serine biosynthesis: CHA1, GLY1, ILV1, AGX1, SER2
Threonine biosynthesis: THR4, HOM2, HOM3, THR1, HOM6
Isoleucine and valine biosynthesis: ILV6, LEU2, LEU1, BAT1, ILV3, BAT2, ILV5, ILV2, LEU4, LEU9
Leucine biosynthesis: BAT1, ILV3, BAT2, LEU4, LEU9
C5-Branched dibasic acid metabolism, and Aconitase C-terminal domain: ILV6, LEU2, LEU1, ILV5, ILV2
Aromatic amino acid family biosynthetic process: TYR1, ARO4, TRP1, ARO3, ARO1, TRP4, ARO10, ARO80, TRP2, TRP5, ARO2, ARO8, ARO9, TRP3, ABZ2, PHA2, ABZ1, ARO7
Phenylalanine, tyrosine, and tryptophan biosynthesis: TYR1, ARO4, TRP1, ARO3, ARO1, TRP4, TRP2, TRP5, ARO2, ARO8, TRP3, PHA2, ARO7
Chorismate metabolic process, and Aromatic amino acid family biosynthetic process, prephenate pathway: TYR1, ARO4, ARO3, ARO1, ARO2, ARO8, PHA2, ARO7
Tryptophan biosynthesis: TRP1, TRP4, TRP2, TRP5, TRP3
Histidine biosynthesis, and Inositol biosynthetic process: HIS7, HIS4, INM2, HIS1, HIS2, INM1, HIS6, HIS5, INO1, TPP1, YOR131C, HIS3
Histidine biosynthesis: HIS7, HIS4, HIS1, HIS6, HIS5, HIS3
Glutamine family amino acid biosynthetic process, and Lysine biosynthesis: LYS2, LYS21, LYS20, LYS14, LYS4, PRO1, PRO3, ARG5,6, LYS5, ARG4, YHR033W, PUT2, LYS12, LYS1, ARG2, ARG3, URA2, ACO2, CPA2, PUT3, PUT1, CAR2, ARG7, LYS9, ARG1, ARG8, ORT1, CPA1, PRO2, CAR1
Glutamine family amino acid biosynthetic process: PRO1, PRO3, ARG5,6, ARG4, YHR033W, PUT2, ARG2, ARG3, URA2, CPA2, PUT3, PUT1, CAR2, ARG7, ARG1, ARG8, ORT1, CPA1, PRO2, CAR1
Arginine biosynthetic process: ARG5,6, ARG4, ARG2, ARG3, URA2, CPA2, ARG7, ARG1, ARG8, CPA1
Citrulline metabolic process, and Urea cycle: ARG3, URA2, CPA2, ARG1, CPA1
Ornithine biosynthetic process: ARG5,6, ARG4, ARG2, ARG7, ARG8
Proline biosynthetic process: PRO1, PRO3, YHR033W, CAR2, PRO2, CAR1
Lysine biosynthesis: LYS2, LYS21, LYS20, LYS14, LYS4, LYS5, LYS12, LYS1, ACO2, LYS9
Lysine biosynthesis: LYS21, LYS20, LYS4, LYS12, ACO2
Sulfur amino acid biosynthesis, and Cellular modified amino acid catabolic process: CYS3, MET8, DUG2, SAM2, SAH1, MET6, GCG1, MET10, DUG1, IRC7, STR3, MCY1, CYS4, GSH1, MET3, STR2, MET5, MET14, OXP1, MET1, HSU1, MHT1, SAM1, ECM38, MET17, YML082W, DUG3, MET2, GSH2, MET22, SAM4, MET16
Sulfur amino acid biosynthesis, and Cys/Met metabolism PLP-dependent enzyme: CYS3, MET8, SAM2, SAH1, MET6, MET10, IRC7, STR3, MCY1, CYS4, MET3, STR2, MET5, MET14, MET1, HSU1, MHT1, SAM1, MET17, YML082W, MET2, MET22, SAM4, MET16
Homocysteine metabolic process, and Methionine degradation: CYS3, SAM2, SAH1, MET6, IRC7, STR3, MCY1, CYS4, STR2, HSU1, MHT1, SAM1, MET17, YML082W, SAM4
Homocysteine and cysteine interconversion, and Homocysteine-binding domain: CYS3, STR3, CYS4, STR2, MHT1, YML082W
Methionine degradation, and S-methyltransferase activity: SAM2, SAH1, MET6, SAM1, SAM4
Hydrogen sulfide metabolic process: MET10, MET3, MET5, MET14, MET16
Glutathione synthesis and recycling: GCG1, DUG1, GSH1, OXP1, ECM38, GSH2
Nucleotide-sugar biosynthetic process, and Galactose metabolism: GAL7, GAL10, GAL1, PSA1, QRI1, GAL3, PCM1, PMI40, GNA1, SEC53, DOG2, GFA1, GAL2, GAL80, YMR084W, YMR085W, GAL4
UDP-N-acetylglucosamine metabolic process: QRI1, PCM1, GNA1, GFA1, YMR084W, YMR085W
Galactose metabolism: GAL7, GAL10, GAL1, GAL3, GAL2, GAL80, GAL4
Purine nucleoside monophosphate metabolic process, and Ribose-phosphate pyrophosphokinase: ADE1, IMD1, YAR075W, URA7, PRS4, YSA1, RBK1, YCR087W, FAP7, GUD1, ADK1, HPT1, ADE8, APT2, GUK1, YND1, PRS2, ADK2, ADE5,7, PDE1, ADE6, PRS3, IMD2, HAM1, URA8, ADO1, XPT1, PRS1, ADE16, ADE13, IMD3, APT1, AMD1, IMD4, ADE17, GUA1, ADE4, AAH1, ADE12, PRS5, ADE2, PDE2
Purine nucleoside monophosphate metabolic process, and Nucleotide catabolism: ADE1, IMD1, YAR075W, URA7, FAP7, GUD1, ADK1, HPT1, ADE8, APT2, GUK1, YND1, ADK2, ADE5,7, PDE1, ADE6, IMD2, HAM1, URA8, ADO1, XPT1, ADE16, ADE13, IMD3, APT1, AMD1, IMD4, ADE17, GUA1, ADE4, AAH1, ADE12, ADE2, PDE2
Purine biosynthesis: ADE1, URA7, ADE8, YND1, ADE5,7, ADE6, IMD2, URA8, ADE16, ADE13, IMD3, IMD4, ADE17, GUA1, ADE4, ADE12, ADE2
De novo IMP biosynthetic process: ADE1, ADE8, ADE5,7, ADE6, ADE4, ADE2
